CRISPR-Cas system in Natrialba magadii ATCC 43099

Genome GCF_000025625.1 (Euryarchaeota); 2 of 46 orthologous groups present.

- Cas4, CRISPR/Cas system-associated exonuclease Cas4, RecB family (COG1468): NMAG_RS08220 (WP_004215671.1, 227 aa)
- Csa3, CRISPR-associated protein Csa3, CARF domain (COG3415): NMAG_RS20860 (WP_012996521.1, 333 aa), NMAG_RS21000 (WP_012996695.1, 333 aa), NMAG_RS21260 (WP_076611239.1, 333 aa), NMAG_RS21280 (WP_076611238.1, 333 aa), NMAG_RS21325 (WP_004268267.1, 258 aa)
Not found in this genome: Cas3 (COG1203), Csm5 (COG1332), Cmr4 (COG1336), Csm3 (COG1337), Cas2 (COG1343), Cas10 (COG1353), Cmr1 (COG1367), Csm2 (COG1421), Csx1 (COG1517), Cas1 (COG1518), Csm4 (COG1567), Cas6 (COG1583), Cmr6 (COG1604), Cas5 (COG1688), Cmr3 (COG1769), Cas7 (COG1857), Cas3 (COG2254), Cmr5 (COG3337), Cas9 (COG3513), Cas7 (COG3649), Csm6 (COG4006), Cas4 (COG4343), Cas6a (COG5551), Cas10d (COG5930), Cas12a (COG5931), Cas3f (COG5932), Cas5f (COG5933), Cas6e (COG5934), Cas6f (COG5935), Cas7f (COG5936), Cas8a4 (COG5937), Cas8b1 (COG5938), Cas8b2 (COG5939), Cas8b3 (COG5940), Cas8c (COG5941), Cas8e (COG5942), Cas8f (COG5943), Cas8g1 (COG5944), Csb1gr7 (COG5945), Csb5gr5 (COG5946), Csc1gr5 (COG5947), Csc2gr7 (COG5948), Cse2gr11 (COG5949), Csx10gr5 (COG5950)
